Carbohydrate metabolism > oxidative pentose phosphate pathway > oxidative phase > 6-phosphogluconate dehydrogenase
Lolium perenne, MapMan bin assignment (PLAZA 5.0)

Identifier: 3.9.1.3
Parent bin: Carbohydrate metabolism > oxidative pentose phosphate pathway > oxidative phase

Genes assigned to this bin (1):
- V3.Lp_scaffold_9104G2
